Hexose metabolism in Streptomyces ipomoeae 91-03

Class: Carbohydrate metabolism. Proteins placed by automatic annotation (unreviewed entries).

Member: aldose 1-epimerase (EC 5.1.3.3). Genes: STRIP9103_02801 (L1KIF2), STRIP9103_02749 (L1KS37)
  alpha-D-glucose = beta-D-glucose [RHEA:10264]
